Phenylalanine, tyrosine and tryptophan biosynthesis - Croceiramulus getboli
KEGG pathway cget00400
Organism: Croceiramulus getboli (Prokaryotes > Bacteria > Bacteroidota > Croceiramulus)
Projected from a reference pathway through KEGG orthologs, so not all of it need apply to this organism.
Only part of this genome's gene assignments is listed here.
Class: Metabolism > Amino acid metabolism

[Reactions]
Phenylpyruvate <=> L-Phenylalanine. L-Phenylalanine + 2-Oxoglutarate <=> Phenylpyruvate + L-Glutamate (R00694, EC 2.6.1.9). Catalysed by histidinol-phosphate aminotransferase: hisC (P8624_11745).
3-(4-Hydroxyphenyl)pyruvate <=> L-Tyrosine. L-Tyrosine + 2-Oxoglutarate <=> 3-(4-Hydroxyphenyl)pyruvate + L-Glutamate (R00734, EC 2.6.1.9). Catalysed by histidinol-phosphate aminotransferase: hisC.
